AGORA2 Propionibacterium freudenreichii ERR2221306: CoA synthesis
Organism: Propionibacterium freudenreichii ERR2221306
8 reactions and 11 genes.
Reactions are grouped by the subsystem they have in other AGORA2 strains.

- apoprotein + Coenzyme A -> acyl carrier protein + proton + adenosine 3,5-bismonophosphate(4-) in the cytoplasm. acyl-carrier protein synthase (EC 2.7.8.7), encoded by ERR2221306.contigs.RAST.CDS.1458. MetaNetX MNXR81542.
- 2-Dehydropantoate + proton + Nicotinamide adenine dinucleotide phosphate - reduced <-> Nicotinamide adenine dinucleotide phosphate + (R)-Pantoate in the cytoplasm. 2 dehydropantoate 2 reductase (EC 1.1.1.169), encoded by ERR2221306.contigs.RAST.CDS.249 or ERR2221306.contigs.RAST.CDS.1339 or ERR2221306.contigs.RAST.CDS.1416 or ERR2221306.contigs.RAST.CDS.46 or ERR2221306.contigs.RAST.CDS.2187. MetaNetX MNXR1788.
- ATP + (R)-Pantothenate -> D-4-Phosphopantothenate + ADP + proton in the cytoplasm. Pantothenate Kinase (EC 2.7.1.33), encoded by ERR2221306.contigs.RAST.CDS.624 or ERR2221306.contigs.RAST.CDS.1456. Rhea 16376; KEGG R03018; MetaNetX MNXR103050.
- D-4-Phosphopantothenate + ATP + L-cysteine -> N-((R)-4-Phosphopantothenoyl)-L-cysteine + AMP + proton + Diphosphate in the cytoplasm. Phosphopantothenate-Cysteine Ligase (EC 6.3.2.-, 6.3.2.5), encoded by ERR2221306.contigs.RAST.CDS.495. Rhea 25159; KEGG R04230; MetaNetX MNXR103120.
- N-((R)-4-Phosphopantothenoyl)-L-cysteine + proton -> Carbon dioxide + Pantetheine 4-phosphate in the cytoplasm. Phosphopantothenoylcysteine Decarboxylase (EC 4.1.1.36), encoded by ERR2221306.contigs.RAST.CDS.495 and ERR2221306.contigs.RAST.CDS.495. Rhea 16796; KEGG R03269; MetaNetX MNXR103098.
- ATP + proton + Pantetheine 4-phosphate -> Dephospho-CoA + Diphosphate in the cytoplasm. Phosphopantetheine Adenylyltransferase (Ec 2.7.7.3), encoded by ERR2221306.contigs.RAST.CDS.1960. MetaNetX MNXR4514.
- ATP + Dephospho-CoA -> ADP + Coenzyme A + proton in the cytoplasm. Dephospho Coenzyme A Kinase (EC 2.7.1.24), encoded by ERR2221306.contigs.RAST.CDS.1874. Rhea 18248; KEGG R00130; MetaNetX MNXR97762.
- D-4-Phosphopantothenate + CTP + L-cysteine -> N-((R)-4-Phosphopantothenoyl)-L-cysteine + CMP + proton + Diphosphate in the cytoplasm. (R)-4-Phosphopantothenate:L-Cysteine Ligase Ec:6.3.2.5, encoded by ERR2221306.contigs.RAST.CDS.495. MetaNetX MNXR4400.